Organism: Dyadobacter flavalbus. Proteins placed by automatic annotation (unreviewed entries).

Sub-pathway: L-homocysteine from O-succinyl-L-homoserine
Step 1 of 1. Genes: metZ (FEM33_22435, A0A5M8QDC3)
  O-succinyl-L-homoserine + hydrogen sulfide = L-homocysteine + succinate [RHEA:27826]

Sub-pathway: L-homoserine from L-aspartate
Step 1 of 3: aspartate kinase (EC 2.7.2.4). Genes: FEM33_05235 (A0A5M8R029)
  L-aspartate + ATP = 4-phospho-L-aspartate + ADP [RHEA:23776]
Step 1 of 3: aspartate kinase (EC 2.7.2.4); homoserine dehydrogenase (EC 1.1.1.3). Genes: thrA (FEM33_21100, A0A5M8QQ34)
  L-aspartate + ATP = 4-phospho-L-aspartate + ADP [RHEA:23776]
  L-homoserine + NAD(+) = L-aspartate 4-semialdehyde + NADH + H(+) [RHEA:15757]
  L-homoserine + NADP(+) = L-aspartate 4-semialdehyde + NADPH + H(+) [RHEA:15761]
Step 2 of 3: aspartate-semialdehyde dehydrogenase (EC 1.2.1.11). Genes: asd (FEM33_02570, A0A5M8R342)
  L-aspartate 4-semialdehyde + phosphate + NADP(+) = 4-phospho-L-aspartate + NADPH + H(+) [RHEA:24284]

Sub-pathway: L-methionine from L-homocysteine (MetE route)
Step 1 of 1: 5-methyltetrahydropteroyltriglutamate--homocysteine S-methyltransferase (EC 2.1.1.14). Genes: metE (FEM33_09705, A0A5M8QXA2)
  5-methyltetrahydropteroyltri-L-glutamate + L-homocysteine = tetrahydropteroyltri-L-glutamate + L-methionine [RHEA:21196]

Sub-pathway: L-methionine from L-homocysteine (MetH route)
Step 1 of 1: methionine synthase (EC 2.1.1.13). Genes: metH (FEM33_09760, A0A5M8QXB4)
  (6S)-5-methyl-5,6,7,8-tetrahydrofolate + L-homocysteine = (6S)-5,6,7,8-tetrahydrofolate + L-methionine [RHEA:11172]

Sub-pathway: O-acetyl-L-homoserine from L-homoserine
Step 1 of 1: homoserine O-acetyltransferase (EC 2.3.1.31). Genes: metX (FEM33_22205, A0A5M8QHD7)
  L-homoserine + acetyl-CoA = O-acetyl-L-homoserine + CoA [RHEA:13701]

Pathway: L-methionine biosynthesis via de novo pathway (amino-acid biosynthesis) in Dyadobacter flavalbus.
